Gluconeogenesis in Trichoderma atroviride IMI 206040

Class: Carbohydrate biosynthesis. Proteins placed by automatic annotation (unreviewed entries).

Member: triose-phosphate isomerase (EC 5.3.1.1). Genes: THI1 (TRIATDRAFT_220727, G9NV58), THI2 (TRIATDRAFT_130331, G9P5T3)
  D-glyceraldehyde 3-phosphate = dihydroxyacetone phosphate [RHEA:18585]
Member: phosphoenolpyruvate carboxykinase (ATP) (EC 4.1.1.49). Genes: acuF (TRIATDRAFT_131401, G9P042)
  oxaloacetate + ATP = phosphoenolpyruvate + ADP + CO2 [RHEA:18617]
Member: pyruvate carboxylase (EC 6.4.1.1). Genes: TRIATDRAFT_249131 (G9P8E6)
  hydrogencarbonate + pyruvate + ATP = oxaloacetate + ADP + phosphate + H(+) [RHEA:20844]
